Pseudomonas_chlororaphis_subsp__chlororaphis_GP72_SEED_model (auz107/DS_Lab): Reactions with no subsystem (part 1 of 3)
Organism: Pseudomonas chlororaphis
383 reactions and 321 genes.

- H2O + 2-Acyl-sn-glycero-3-phosphoglycerol octadec-11-enoyl <-> octadecenoate + H+ + Glycerophosphoglycerol in the cytosol_0. Lysophospholipase L2 (2-acylglycerophosphoglycerol, n-C18:1) (EC 3.1.1.5), encoded by kb|g.24349.CDS.2169 or kb|g.24349.CDS.3751.
- 1-Acyl-sn-glycero-3-phosphoglycerol hexadec-9-enoyl + H2O <-> H+ + hexadecenoate + Glycerophosphoglycerol in the cytosol_0. Lysophospholipase L1 (2-acylglycerophosphoglycerol, n-C16:1) (periplasm) (EC 3.1.1.5), encoded by kb|g.24349.CDS.2169 or kb|g.24349.CDS.3751.
- 1-Acyl-sn-glycero-3-phosphoglycerol octadec-11-enoyl + H2O <-> octadecenoate + H+ + Glycerophosphoglycerol in the cytosol_0. Lysophospholipase L1 (2-acylglycerophosphoglycerol, n-C18:1) (periplasm) (EC 3.1.1.5), encoded by kb|g.24349.CDS.2169 or kb|g.24349.CDS.3751.
- H2O + 1-Acyl-sn-glycero-3-phosphoglycerol tetradec-7-enoyl <-> H+ + tetradecenoate + Glycerophosphoglycerol in the cytosol_0. Lysophospholipase L1 (2-acylglycerophosphoglycerol, n-C14:1) (periplasm) (EC 3.1.1.5), encoded by kb|g.24349.CDS.2169 or kb|g.24349.CDS.3751.
- H2O + Glycerophosphoglycerol -> Glycerol-3-phosphate + Glycerol in the cytosol_0. Glycerophosphodiester phosphodiesterase (Glycerophosphoglycerol) (EC 3.1.4.46), encoded by kb|g.24349.CDS.4341 or (kb|g.24349.CDS.5055 or kb|g.24349.CDS.4848).
- H2O + 1-hexadec-9-enoyl-sn-glycerol 3-phosphate <-> H+ + hexadecenoate + Glycerol-3-phosphate in the cytosol_0. Lysophospholipase L1 (2-acylglycerophosphotidate, n-C16:1) (periplasm) (EC 3.1.1.5), encoded by kb|g.24349.CDS.2169 or kb|g.24349.CDS.3751.
- 2-octadec-11-enoyl-sn-glycerol 3-phosphate + H2O <-> octadecenoate + H+ + Glycerol-3-phosphate in the cytosol_0. Lysophospholipase L2 (2-acylglycerophosphotidate, n-C18:1) (EC 3.1.1.5), encoded by kb|g.24349.CDS.2169 or kb|g.24349.CDS.3751.
- CDP-1,2-diisoheptadecanoylglycerol + Glycerol-3-phosphate <-> Diisoheptadecanoylphosphatidylglycerophosphate + CMP in the cytosol_0. isoheptadecanoyl-CDPdiacylglycerol:sn-glycerol-3-phosphate 3-phosphatidyltransferase (EC 2.7.8.5), encoded by kb|g.24349.CDS.3717 or kb|g.24349.CDS.2217.
- H2O + Diisoheptadecanoylphosphatidylglycerophosphate -> H+ + Phosphate + Diisoheptadecanoylphosphatidylglycerol in the cytosol_0. isoheptadecanoyl-Phosphatidylglycerophosphate phosphohydrolase (EC 3.1.3.27), encoded by kb|g.24349.CDS.1201.
- 2 Diisoheptadecanoylphosphatidylglycerol <-> Isoheptadecanoylcardiolipin (B. subtilis) + Glycerol in the cytosol_0. isoheptadecanoyl-cardiolipin synthase, encoded by kb|g.24349.CDS.1349 or kb|g.24349.CDS.839 or kb|g.24349.CDS.3604 or kb|g.24349.CDS.2288.
- 2 Diisopentadecanoylphosphatidylglycerol <-> Isopentadecanoylcardiolipin (B. subtilis) + Glycerol in the cytosol_0. isopentadecanoyl-cardiolipin synthase, encoded by kb|g.24349.CDS.1349 or kb|g.24349.CDS.839 or kb|g.24349.CDS.3604 or kb|g.24349.CDS.2288.
- 2 Phosphatidylglycerol dihexadecanoyl <-> Palmitoylcardiolipin (B. subtilis) + Glycerol in the cytosol_0. palmitoyl-cardiolipin synthase, encoded by kb|g.24349.CDS.1349 or kb|g.24349.CDS.839 or kb|g.24349.CDS.3604 or kb|g.24349.CDS.2288.
- 2 Dianteisoheptadecanoylphosphatidylglycerol <-> Anteisoheptadecanoylcardiolipin (B. subtilis) + Glycerol in the cytosol_0. anteisoheptadecanoyl-cardiolipin synthase, encoded by kb|g.24349.CDS.1349 or kb|g.24349.CDS.839 or kb|g.24349.CDS.3604 or kb|g.24349.CDS.2288.
- 2 Dianteisopentadecanoylphosphatidylglycerol <-> Anteisopentadecanoylcardiolipin (B. subtilis) + Glycerol in the cytosol_0. anteisopentadecanoyl-cardiolipin synthase, encoded by kb|g.24349.CDS.1349 or kb|g.24349.CDS.839 or kb|g.24349.CDS.3604 or kb|g.24349.CDS.2288.
- 2 Phosphatidylglycerol ditetradecanoyl <-> Myristoylcardiolipin (B. subtilis) + Glycerol in the cytosol_0. myristoyl-cardiolipin synthase, encoded by kb|g.24349.CDS.1349 or kb|g.24349.CDS.839 or kb|g.24349.CDS.3604 or kb|g.24349.CDS.2288.
- 2 Diisohexadecanoylphosphatidylglycerol <-> Isohexadecanoylcardiolipin (B. subtilis) + Glycerol in the cytosol_0. isohexadecanoyl-cardiolipin synthase, encoded by kb|g.24349.CDS.1349 or kb|g.24349.CDS.839 or kb|g.24349.CDS.3604 or kb|g.24349.CDS.2288.
- 2 Diisotetradecanoylphosphatidylglycerol <-> Isotetradecanoylcardiolipin (B. subtilis) + Glycerol in the cytosol_0. isotetradecanoyl-cardiolipin synthase, encoded by kb|g.24349.CDS.1349 or kb|g.24349.CDS.839 or kb|g.24349.CDS.3604 or kb|g.24349.CDS.2288.
- 2 Phosphatidylglycerol dioctadecanoyl <-> Stearoylcardiolipin (B. subtilis) + Glycerol in the cytosol_0. stearoyl-cardiolipin synthase, encoded by kb|g.24349.CDS.1349 or kb|g.24349.CDS.839 or kb|g.24349.CDS.3604 or kb|g.24349.CDS.2288.
- 0.010648 Dianteisoheptadecanoylphosphatidylglycerol + 0.00309647 FAD + 0.00309647 2-Demethylmenaquinone 8 + 0.241799 L-Isoleucine + 0.50987 Glycine + 0.010648 Diisoheptadecanoylphosphatidylethanolamine + 0.00309647 NADP + 0.427934 L-Alanine + Protein biosynthesis + 0.0761465 L-Cysteine + 0.010648 Diisoheptadecanoylphosphatidylglycerol + 0.00309647 Zn2+ + 0.0250106 core oligosaccharide lipid A + 35.5403 H2O + 0.127801 L-Methionine + 0.154519 L-Phenylalanine + 0.0202261 dGTP + 0.0250106 Peptidoglycan polymer (n subunits) + 0.120677 L-Tyrosine + 0.00309647 CoA + 0.010648 Dianteisoheptadecanoylphosphatidylethanolamine + 0.00309647 Siroheme + 0.135407 GTP + 0.00309647 Cl- + 0.00309647 5-Methyltetrahydrofolate + 0.184355 L-Proline + 0.0908319 UTP + 0.00309647 Tetrahydrofolate + 0.00309647 Cu2+ + 0.352233 L-Valine + 0.010648 Stearoylcardiolipin (B. subtilis) + 0.00309647 10-Formyltetrahydrofolate + 0.375389 L-Leucine + 0.00309647 Spermidine + 0.00309647 Mn2+ + 0.00309647 Mg + 0.200831 L-Aspartate + 0.211073 L-Threonine + 0.285438 L-Lysine + 0.00309647 Putrescine + 0.00309647 Sulfate + 0.010648 Phosphatidylglycerol dioctadecanoyl + 0.010648 Isoheptadecanoylcardiolipin (B. subtilis) + 0.0792636 L-Histidine + 0.0472019 L-Tryptophan + RNA transcription + 0.00309647 TPP + 0.200831 L-Asparagine + 0.0250106 Bactoprenyl diphosphate + 0.179456 L-Serine + 0.219088 L-Glutamine + DNA replication + 0.00309647 Riboflavin + 0.00309647 Ca2+ + 0.0202261 dCTP + 0.00309647 Fe2+ + 0.010648 Anteisoheptadecanoylcardiolipin (B. subtilis) + 0.00309647 GSH + 0.00309647 Pyridoxal phosphate + 0.00309647 NAD + 0.00309647 Calomide + 0.00309647 Menaquinone 8 + 0.0118109 TTP + 0.00309647 Co2+ + 0.00309647 K+ + 0.0118109 dATP + 0.00309647 Ubiquinone-8 + 40.1102 ATP + 0.00309647 fe3 + 0.00309647 ACP + 0.00309647 S-Adenosyl-L-methionine + 0.0841036 CTP + 0.010648 phosphatidylethanolamine dioctadecanoyl + 0.246697 L-Arginine + 0.00309647 Heme + 0.219088 L-Glutamate -> 40 ADP + 0.0250106 Peptidoglycan polymer (n-1 subunits) + 0.00309647 Dimethylbenzimidazole + 40 H+ + 0.00309647 Cobinamide + 0.00309647 apo-ACP + Biomass + 0.484592 PPi + 39.9969 Phosphate in the cytosol_0. GramNegativeBiomass auto biomass, no gene assigned.
- Peptidoglycan polymer (n-1 subunits) + Undecaprenyl-diphospho-N-acetylmuramoyl--N-acetylglucosamine-L-ala-D-glu-meso-2-6-diaminopimeloyl-D-ala-D-ala <-> Bactoprenyl diphosphate + Peptidoglycan polymer (n subunits) in the cytosol_0. Peptidoglycan subunit synthesis, encoded by kb|g.24349.CDS.3618 or kb|g.24349.CDS.4254.
- Peptidoglycan polymer (n-1 subunits) + Prenol-45n teichoic acid-glucose substituted <-> glycerol teichoic acid (n=45), linked, glucose substituted + Undecaprenylphosphate in the cytosol_0. Teichoic acid (glucose substituted) export (EC 3.6.3.40), encoded by (kb|g.24349.CDS.3392 or kb|g.24349.CDS.3027) and unknown gene.
- Peptidoglycan polymer (n-1 subunits) + Prenol-45n teichoic acid <-> glycerol teichoic acid (n=45), linked, unsubstituted + Undecaprenylphosphate in the cytosol_0. Teichoic acid (unsubstituted) export (EC 3.6.3.40), encoded by (kb|g.24349.CDS.3392 or kb|g.24349.CDS.3027) and unknown gene.
- Peptidoglycan polymer (n-1 subunits) + Prenol-45n teichoic acid-alanine substituted <-> glycerol teichoic acid (n=45), linked, D-ala substituted + Undecaprenylphosphate in the cytosol_0. Teichoic acid (D-alanine substituted) export (EC 3.6.3.40), encoded by (kb|g.24349.CDS.3392 or kb|g.24349.CDS.3027) and unknown gene.
- fa12coa + Glycerol-3-phosphate -> 1-anteisoheptadecanoyl-sn-glycerol 3-phosphate + CoA in the cytosol_0. anteisoheptadecanoyl-glycerol-3-phosphate O-acyltransferase (EC 2.3.1.15), encoded by (kb|g.24349.CDS.3050 and kb|g.24349.CDS.314) or kb|g.24349.CDS.5199.
- 1-anteisoheptadecanoyl-sn-glycerol 3-phosphate + fa12coa -> 1,2-dianteisoheptadecanoyl-sn-glycerol 3-phosphate + CoA in the cytosol_0. anteisoheptadecanoyl-1-acylglycerol-3-phosphate O-acyltransferase (EC 2.3.1.51), encoded by kb|g.24349.CDS.3961 or kb|g.24349.CDS.3069 or kb|g.24349.CDS.5869 or kb|g.24349.CDS.281.
- 1,2-dianteisoheptadecanoyl-sn-glycerol 3-phosphate + CTP <-> CDP-1,2-dianteisoheptadecanoylglycerol + PPi in the cytosol_0. anteisoheptadecanoyl-phosphatidate cytidylyltransferase (EC 2.7.7.41), encoded by kb|g.24349.CDS.3122 or kb|g.24349.CDS.5263.
- CDP-1,2-dianteisoheptadecanoylglycerol + L-Serine -> Dianteisoheptadecanoylphosphatidylserine + H+ + CMP in the cytosol_0. anteisoheptadecanoyl-CDPdiacylglycerol-serine O-phosphatidyltransferase (EC 2.7.8.8), encoded by kb|g.24349.CDS.3986 or kb|g.24349.CDS.3462.
- Dianteisoheptadecanoylphosphatidylserine + 2 H+ <-> Dianteisoheptadecanoylphosphatidylethanolamine + CO2 in the cytosol_0. anteisoheptadecanoyl-phosphatidylserine decarboxylase (EC 4.1.1.65), encoded by kb|g.24349.CDS.4485.
- CDP-1,2-dianteisoheptadecanoylglycerol + Glycerol-3-phosphate <-> Dianteisoheptadecanoylphosphatidylglycerophosphate + CMP in the cytosol_0. anteisoheptadecanoyl-CDPdiacylglycerol:sn-glycerol-3-phosphate 3-phosphatidyltransferase (EC 2.7.8.5), encoded by kb|g.24349.CDS.3717 or kb|g.24349.CDS.2217.
- Dianteisoheptadecanoylphosphatidylglycerophosphate + H2O -> Dianteisoheptadecanoylphosphatidylglycerol + H+ + Phosphate in the cytosol_0. anteisoheptadecanoyl-Phosphatidylglycerophosphate phosphohydrolase (EC 3.1.3.27), encoded by kb|g.24349.CDS.1201.
- 1,2-Dianteisoheptadecanoyl-sn-glycerol + ATP <-> 1,2-dianteisoheptadecanoyl-sn-glycerol 3-phosphate + ADP in the cytosol_0. anteisoheptadecanoyl-Diacylglycerol kinase (EC 2.7.1.107), encoded by kb|g.24349.CDS.927.
- 2-octadecanoyl-sn-glycerol 3-phosphate + H2O <-> ocdca + H+ + Glycerol-3-phosphate in the cytosol_0. Lysophospholipase L2 (2-acylglycerophosphotidate, n-C18:0) (EC 3.1.1.5), encoded by kb|g.24349.CDS.2169 or kb|g.24349.CDS.3751.
- Myristoyl-CoA + Glycerol-3-phosphate -> 1-tetradecanoyl-sn-glycerol 3-phosphate + CoA in the cytosol_0. myristoyl-glycerol-3-phosphate O-acyltransferase (EC 2.3.1.15), encoded by (kb|g.24349.CDS.3050 and kb|g.24349.CDS.314) or kb|g.24349.CDS.5199.
- 1-tetradecanoyl-sn-glycerol 3-phosphate + Myristoyl-CoA -> 1,2-ditetradecanoyl-sn-glycerol 3-phosphate + CoA in the cytosol_0. myristoyl-1-acylglycerol-3-phosphate O-acyltransferase (EC 2.3.1.51), encoded by kb|g.24349.CDS.3961 or kb|g.24349.CDS.3069 or kb|g.24349.CDS.5869 or kb|g.24349.CDS.281.
- ATP + 1,2-Diacyl-sn-glycerol ditetradecanoyl <-> 1,2-ditetradecanoyl-sn-glycerol 3-phosphate + ADP in the cytosol_0. diacylglycerol kinase (n-C14:0) (EC 2.7.1.107), encoded by kb|g.24349.CDS.927.
- 1,2-ditetradecanoyl-sn-glycerol 3-phosphate + CTP <-> CDP-1,2-ditetradecanoylglycerol + PPi in the cytosol_0. CDP-diacylglycerol synthetase (n-C14:0) (EC 2.7.7.41), encoded by kb|g.24349.CDS.3122 or kb|g.24349.CDS.5263.
- CDP-1,2-ditetradecanoylglycerol + L-Serine -> phosphatidylserine ditetradecanoyl + H+ + CMP in the cytosol_0. Phosphatidylserine syntase (n-C14:0) (EC 2.7.8.8), encoded by kb|g.24349.CDS.3986 or kb|g.24349.CDS.3462.
- phosphatidylserine ditetradecanoyl + 2 H+ <-> CO2 + phosphatidylethanolamine ditetradecanoyl in the cytosol_0. Phosphatidylserine decarboxylase (n-C14:0) (EC 4.1.1.65), encoded by kb|g.24349.CDS.4485.
- CDP-1,2-ditetradecanoylglycerol + Glycerol-3-phosphate <-> Phosphatidylglycerophosphate ditetradecanoyl + CMP in the cytosol_0. Phosphatidylglycerol synthase (n-C14:0) (EC 2.7.8.5), encoded by kb|g.24349.CDS.3717 or kb|g.24349.CDS.2217.
- Phosphatidylglycerophosphate ditetradecanoyl + H2O -> H+ + Phosphate + Phosphatidylglycerol ditetradecanoyl in the cytosol_0. phosphatidylglycerol phosphate phosphatase (n-C14:0) (EC 3.1.3.27), encoded by kb|g.24349.CDS.1201.
- 1-tetradecanoyl-sn-glycerol 3-phosphate + H2O <-> H+ + Glycerol-3-phosphate + Myristic acid in the cytosol_0. Lysophospholipase L1 (2-acylglycerophosphotidate, n-C14:0) (periplasm) (EC 3.1.1.5), encoded by kb|g.24349.CDS.2169 or kb|g.24349.CDS.3751.
- Glycerol-3-phosphate + Palmitoyl-ACP -> ACP + 1-hexadecanoyl-sn-glycerol 3-phosphate in the cytosol_0. glycerol-3-phosphate acyltransferase (C16:0) (EC 2.3.1.15), encoded by (kb|g.24349.CDS.3050 and kb|g.24349.CDS.314) or kb|g.24349.CDS.5199.
- ACP + Isobutyryl-CoA <-> CoA + isobutyryl-ACP in the cytosol_0. 2-methylpropionyl-CoA:[acyl-carrier-protein] transferase (EC 2.3.1.0), encoded by kb|g.24349.CDS.149.
- H+ + Malonyl-acyl-carrierprotein- + isobutyryl-ACP -> ACP + CO2 + 4-methyl-3-oxo-pentanoyl-ACP in the cytosol_0. 2-methylpropionyl-ACP:malonyl-[acyl-carrier-protein] C-acyltransferase (decarboxylating) (EC 2.3.1.0), encoded by (kb|g.24349.CDS.1582 or kb|g.24349.CDS.1566 or kb|g.24349.CDS.1848) and (kb|g.24349.CDS.3766 or kb|g.24349.CDS.546 or kb|g.24349.CDS.5429).
- 13-methyl-tetra-decanoyl-ACP + CoA <-> ACP + fa3coa in the cytosol_0. 13-methyl-tetra-decanoyl-ACP:[acyl-carrier-protein] transferase (EC 2.3.1.0), encoded by kb|g.24349.CDS.149.
- 1-isopentadecanoyl-sn-glycerol 3-phosphate + fa3coa -> 1,2-diisopentadecanoyl-sn-glycerol 3-phosphate + CoA in the cytosol_0. isopentadecanoyl-1-acylglycerol-3-phosphate O-acyltransferase (EC 2.3.1.51), encoded by kb|g.24349.CDS.3961 or kb|g.24349.CDS.3069 or kb|g.24349.CDS.5869 or kb|g.24349.CDS.281.
- ATP + 1,2-Diisopentadecanoyl-sn-glycerol <-> 1,2-diisopentadecanoyl-sn-glycerol 3-phosphate + ADP in the cytosol_0. isopentadecanoyl-Diacylglycerol kinase (EC 2.7.1.107), encoded by kb|g.24349.CDS.927.
- 1,2-diisopentadecanoyl-sn-glycerol 3-phosphate + CTP <-> PPi + CDP-1,2-diisopentadecanoylglycerol in the cytosol_0. isopentadecanoyl-phosphatidate cytidylyltransferase (EC 2.7.7.41), encoded by kb|g.24349.CDS.3122 or kb|g.24349.CDS.5263.
- L-Serine + CDP-1,2-diisopentadecanoylglycerol -> H+ + Diisopentadecanoylphosphatidylserine + CMP in the cytosol_0. isopentadecanoyl-CDPdiacylglycerol-serine O-phosphatidyltransferase (EC 2.7.8.8), encoded by kb|g.24349.CDS.3986 or kb|g.24349.CDS.3462.
- 2 H+ + Diisopentadecanoylphosphatidylserine <-> Diisopentadecanoylphosphatidylethanolamine + CO2 in the cytosol_0. isopentadecanoyl-phosphatidylserine decarboxylase (EC 4.1.1.65), encoded by kb|g.24349.CDS.4485.
- Glycerol-3-phosphate + CDP-1,2-diisopentadecanoylglycerol <-> Diisopentadecanoylphosphatidylglycerophosphate + CMP in the cytosol_0. isopentadecanoyl-CDPdiacylglycerol:sn-glycerol-3-phosphate 3-phosphatidyltransferase (EC 2.7.8.5), encoded by kb|g.24349.CDS.3717 or kb|g.24349.CDS.2217.
- Diisopentadecanoylphosphatidylglycerophosphate + H2O -> H+ + Phosphate + Diisopentadecanoylphosphatidylglycerol in the cytosol_0. isopentadecanoyl-Phosphatidylglycerophosphate phosphohydrolase (EC 3.1.3.27), encoded by kb|g.24349.CDS.1201.
- Glycerol-3-phosphate + fa3coa -> 1-isopentadecanoyl-sn-glycerol 3-phosphate + CoA in the cytosol_0. isopentadecanoyl-glycerol-3-phosphate O-acyltransferase (EC 2.3.1.15), encoded by (kb|g.24349.CDS.3050 and kb|g.24349.CDS.314) or kb|g.24349.CDS.5199.
- 14-methyl-hexa-decanoyl-ACP + CoA <-> fa12coa + ACP in the cytosol_0. 14-methyl-hexa-decanoyl-ACP:[acyl-carrier-protein] transferase (EC 2.3.1.0), encoded by kb|g.24349.CDS.149.
- Octodecanoyl-ACP + CoA <-> ACP + strcoa in the cytosol_0. stearyl-ACP:[acyl-carrier-protein] transferase (EC 2.3.1.3), encoded by kb|g.24349.CDS.149.
- 1-octadecanoyl-sn-glycerol 3-phosphate + strcoa -> 1,2-dioctadecanoyl-sn-glycerol 3-phosphate + CoA in the cytosol_0. stearoyl-1-acylglycerol-3-phosphate O-acyltransferase (EC 2.3.1.51), encoded by kb|g.24349.CDS.3961 or kb|g.24349.CDS.3069 or kb|g.24349.CDS.5869 or kb|g.24349.CDS.281.
- 1,2-dioctadecanoyl-sn-glycerol 3-phosphate + CTP <-> CDP-1,2-dioctadecanoylglycerol + PPi in the cytosol_0. CDP-diacylglycerol synthetase (n-C18:0) (EC 2.7.7.41), encoded by kb|g.24349.CDS.3122 or kb|g.24349.CDS.5263.
- CDP-1,2-dioctadecanoylglycerol + L-Serine -> H+ + phosphatidylserine dioctadecanoyl + CMP in the cytosol_0. Phosphatidylserine syntase (n-C18:0) (EC 2.7.8.8), encoded by kb|g.24349.CDS.3986 or kb|g.24349.CDS.3462.
- 2 H+ + phosphatidylserine dioctadecanoyl <-> phosphatidylethanolamine dioctadecanoyl + CO2 in the cytosol_0. Phosphatidylserine decarboxylase (n-C18:0) (EC 4.1.1.65), encoded by kb|g.24349.CDS.4485.
- CDP-1,2-dioctadecanoylglycerol + Glycerol-3-phosphate <-> Phosphatidylglycerophosphate dioctadecanoyl + CMP in the cytosol_0. Phosphatidylglycerol synthase (n-C18:0) (EC 2.7.8.5), encoded by kb|g.24349.CDS.3717 or kb|g.24349.CDS.2217.
- H2O + Phosphatidylglycerophosphate dioctadecanoyl -> H+ + Phosphate + Phosphatidylglycerol dioctadecanoyl in the cytosol_0. phosphatidylglycerol phosphate phosphatase (n-C18:0) (EC 3.1.3.27), encoded by kb|g.24349.CDS.1201.
- ATP + 1,2-Diacyl-sn-glycerol dioctadecanoyl <-> 1,2-dioctadecanoyl-sn-glycerol 3-phosphate + ADP in the cytosol_0. diacylglycerol kinase (n-C18:0) (EC 2.7.1.107), encoded by kb|g.24349.CDS.927.
- ACP + Isovaleryl-CoA <-> isovaleryl-ACP + CoA in the cytosol_0. 3-methylbutanoyl-CoA:[acyl-carrier-protein] transferase (EC 2.3.1.0), encoded by kb|g.24349.CDS.149.
- H+ + isovaleryl-ACP + Malonyl-acyl-carrierprotein- -> 5-methyl-3-oxo-hexanoyl-ACP + ACP + CO2 in the cytosol_0. 3-methylbutanoyl-ACP:malonyl-[acyl-carrier-protein] C-acyltransferase (decarboxylating) (EC 2.3.1.0), encoded by (kb|g.24349.CDS.1582 or kb|g.24349.CDS.1566 or kb|g.24349.CDS.1848) and (kb|g.24349.CDS.3766 or kb|g.24349.CDS.546 or kb|g.24349.CDS.5429).
- 14-methyl-pentadecanoyl-ACP + CoA <-> ACP + fa6coa in the cytosol_0. 14-methyl-pentadecanoyl-ACP:[acyl-carrier-protein] transferase (EC 2.3.1.0), encoded by kb|g.24349.CDS.149.
- 1-isohexadecanoyl-sn-glycerol 3-phosphate + fa6coa -> 1,2-diisohexadecanoyl-sn-glycerol 3-phosphate + CoA in the cytosol_0. isohexadecanoyl-1-acylglycerol-3-phosphate O-acyltransferase (EC 2.3.1.51), encoded by kb|g.24349.CDS.3961 or kb|g.24349.CDS.3069 or kb|g.24349.CDS.5869 or kb|g.24349.CDS.281.
- 1,2-diisohexadecanoyl-sn-glycerol 3-phosphate + CTP <-> CDP-1,2-diisohexadecanoylglycerol + PPi in the cytosol_0. isohexadecanoyl-phosphatidate cytidylyltransferase (EC 2.7.7.41), encoded by kb|g.24349.CDS.3122 or kb|g.24349.CDS.5263.
- CDP-1,2-diisohexadecanoylglycerol + Glycerol-3-phosphate <-> Diisohexadecanoylphosphatidylglycerophosphate + CMP in the cytosol_0. isohexadecanoyl-CDPdiacylglycerol:sn-glycerol-3-phosphate 3-phosphatidyltransferase (EC 2.7.8.5), encoded by kb|g.24349.CDS.3717 or kb|g.24349.CDS.2217.
- H2O + Diisohexadecanoylphosphatidylglycerophosphate -> Diisohexadecanoylphosphatidylglycerol + H+ + Phosphate in the cytosol_0. isohexadecanoyl-Phosphatidylglycerophosphate phosphohydrolase (EC 3.1.3.27), encoded by kb|g.24349.CDS.1201.
- CDP-1,2-diisohexadecanoylglycerol + L-Serine -> H+ + Diisohexadecanoylphosphatidylserine + CMP in the cytosol_0. isohexadecanoyl-CDPdiacylglycerol-serine O-phosphatidyltransferase (EC 2.7.8.8), encoded by kb|g.24349.CDS.3986 or kb|g.24349.CDS.3462.
- 2 H+ + Diisohexadecanoylphosphatidylserine <-> Diisohexadecanoylphosphatidylethanolamine + CO2 in the cytosol_0. isohexadecanoyl-phosphatidylserine decarboxylase (EC 4.1.1.65), encoded by kb|g.24349.CDS.4485.
- ATP + 1,2-Diisohexadecanoyl-sn-glycerol <-> 1,2-diisohexadecanoyl-sn-glycerol 3-phosphate + ADP in the cytosol_0. isohexadecanoyl-Diacylglycerol kinase (EC 2.7.1.107), encoded by kb|g.24349.CDS.927.
- Glycerol-3-phosphate + fa6coa -> 1-isohexadecanoyl-sn-glycerol 3-phosphate + CoA in the cytosol_0. isohexadecanoyl-glycerol-3-phosphate O-acyltransferase (EC 2.3.1.15), encoded by (kb|g.24349.CDS.3050 and kb|g.24349.CDS.314) or kb|g.24349.CDS.5199.
- 12-methyl-tridecanoyl-ACP + CoA <-> ACP + fa1coa in the cytosol_0. 12-methyl-tridecanoyl-ACP:[acyl-carrier-protein] transferase (EC 2.3.1.0), encoded by kb|g.24349.CDS.149.
- Glycerol-3-phosphate + fa1coa -> 1-isotetradecanoyl-sn-glycerol 3-phosphate + CoA in the cytosol_0. isotetradecanoyl-glycerol-3-phosphate O-acyltransferase (EC 2.3.1.15), encoded by (kb|g.24349.CDS.3050 and kb|g.24349.CDS.314) or kb|g.24349.CDS.5199.
- 1-isotetradecanoyl-sn-glycerol 3-phosphate + fa1coa -> CoA + 1,2-diisotetradecanoyl-sn-glycerol 3-phosphate in the cytosol_0. isotetradecanoyl-1-acylglycerol-3-phosphate O-acyltransferase (EC 2.3.1.51), encoded by kb|g.24349.CDS.3961 or kb|g.24349.CDS.3069 or kb|g.24349.CDS.5869 or kb|g.24349.CDS.281.
- ATP + 1,2-Diisotetradecanoyl-sn-glycerol <-> 1,2-diisotetradecanoyl-sn-glycerol 3-phosphate + ADP in the cytosol_0. isotetradecanoyl-Diacylglycerol kinase (EC 2.7.1.107), encoded by kb|g.24349.CDS.927.
- 1,2-diisotetradecanoyl-sn-glycerol 3-phosphate + CTP <-> CDP-1,2-diisotetradecanoylglycerol + PPi in the cytosol_0. isotetradecanoyl-phosphatidate cytidylyltransferase (EC 2.7.7.41), encoded by kb|g.24349.CDS.3122 or kb|g.24349.CDS.5263.
- Glycerol-3-phosphate + CDP-1,2-diisotetradecanoylglycerol <-> Diisotetradecanoylphosphatidylglycerophosphate + CMP in the cytosol_0. isotetradecanoyl-CDPdiacylglycerol:sn-glycerol-3-phosphate 3-phosphatidyltransferase (EC 2.7.8.5), encoded by kb|g.24349.CDS.3717 or kb|g.24349.CDS.2217.
- H2O + Diisotetradecanoylphosphatidylglycerophosphate -> H+ + Phosphate + Diisotetradecanoylphosphatidylglycerol in the cytosol_0. isotetradecanoyl-Phosphatidylglycerophosphate phosphohydrolase (EC 3.1.3.27), encoded by kb|g.24349.CDS.1201.
- CDP-1,2-diisotetradecanoylglycerol + L-Serine -> H+ + Diisotetradecanoylphosphatidylserine + CMP in the cytosol_0. isotetradecanoyl-CDPdiacylglycerol-serine O-phosphatidyltransferase (EC 2.7.8.8), encoded by kb|g.24349.CDS.3986 or kb|g.24349.CDS.3462.
- 2 H+ + Diisotetradecanoylphosphatidylserine <-> CO2 + Diisotetradecanoylphosphatidylethanolamine in the cytosol_0. isotetradecanoyl-phosphatidylserine decarboxylase (EC 4.1.1.65), encoded by kb|g.24349.CDS.4485.
- 12-methyl-tetra-decanoyl-ACP + CoA <-> ACP + fa4coa in the cytosol_0. 12-methyl-tetra-decanoyl-ACP:[acyl-carrier-protein] transferase (EC 2.3.1.0), encoded by kb|g.24349.CDS.149.
- Glycerol-3-phosphate + fa4coa -> CoA + 1-anteisopentadecanoyl-sn-glycerol 3-phosphate in the cytosol_0. anteisopentadecanoyl-glycerol-3-phosphate O-acyltransferase (EC 2.3.1.15), encoded by (kb|g.24349.CDS.3050 and kb|g.24349.CDS.314) or kb|g.24349.CDS.5199.
- fa4coa + 1-anteisopentadecanoyl-sn-glycerol 3-phosphate -> 1,2-dianteisopentadecanoyl-sn-glycerol 3-phosphate + CoA in the cytosol_0. anteisopentadecanoyl-1-acylglycerol-3-phosphate O-acyltransferase (EC 2.3.1.51), encoded by kb|g.24349.CDS.3961 or kb|g.24349.CDS.3069 or kb|g.24349.CDS.5869 or kb|g.24349.CDS.281.
- ATP + 1,2-Dianteisopentadecanoyl-sn-glycerol <-> 1,2-dianteisopentadecanoyl-sn-glycerol 3-phosphate + ADP in the cytosol_0. anteisopentadecanoyl-Diacylglycerol kinase (EC 2.7.1.107), encoded by kb|g.24349.CDS.927.
- 1,2-dianteisopentadecanoyl-sn-glycerol 3-phosphate + CTP <-> PPi + CDP-1,2-dianteisopentadecanoylglycerol in the cytosol_0. anteisopentadecanoyl-phosphatidate cytidylyltransferase (EC 2.7.7.41), encoded by kb|g.24349.CDS.3122 or kb|g.24349.CDS.5263.
- L-Serine + CDP-1,2-dianteisopentadecanoylglycerol -> H+ + Dianteisopentadecanoylphosphatidylserine + CMP in the cytosol_0. anteisopentadecanoyl-CDPdiacylglycerol-serine O-phosphatidyltransferase (EC 2.7.8.8), encoded by kb|g.24349.CDS.3986 or kb|g.24349.CDS.3462.
- 2 H+ + Dianteisopentadecanoylphosphatidylserine <-> Dianteisopentadecanoylphosphatidylethanolamine + CO2 in the cytosol_0. anteisopentadecanoyl-phosphatidylserine decarboxylase (EC 4.1.1.65), encoded by kb|g.24349.CDS.4485.
- Glycerol-3-phosphate + CDP-1,2-dianteisopentadecanoylglycerol <-> Dianteisopentadecanoylphosphatidylglycerophosphate + CMP in the cytosol_0. anteisopentadecanoyl-CDPdiacylglycerol:sn-glycerol-3-phosphate 3-phosphatidyltransferase (EC 2.7.8.5), encoded by kb|g.24349.CDS.3717 or kb|g.24349.CDS.2217.
- H2O + Dianteisopentadecanoylphosphatidylglycerophosphate -> Dianteisopentadecanoylphosphatidylglycerol + H+ + Phosphate in the cytosol_0. anteisopentadecanoyl-Phosphatidylglycerophosphate phosphohydrolase (EC 3.1.3.27), encoded by kb|g.24349.CDS.1201.
- ACP + 2-Methylbutyryl-CoA <-> 2-methylbutyryl-ACP + CoA in the cytosol_0. 2-methylbutanoyl-CoA:[acyl-carrier-protein] transferase (EC 2.3.1.0), encoded by kb|g.24349.CDS.149.
- H+ + 2-methylbutyryl-ACP + Malonyl-acyl-carrierprotein- -> 4-methyl-3-oxo-hexanoyl-ACP + ACP + CO2 in the cytosol_0. 4-methyl-3-oxo-hexanoyl-ACP:malonyl-[acyl-carrier-protein] C-acyltransferase (decarboxylating) (EC 2.3.1.0), encoded by (kb|g.24349.CDS.1582 or kb|g.24349.CDS.1566 or kb|g.24349.CDS.1848) and (kb|g.24349.CDS.3766 or kb|g.24349.CDS.546 or kb|g.24349.CDS.5429).
- CoA + Myristoyl-ACP <-> ACP + Myristoyl-CoA in the cytosol_0. tetradecanoyl-ACP:[acyl-carrier-protein] transferase (EC 2.3.1.1), encoded by kb|g.24349.CDS.149.
- 15-methyl-hexa-decanoyl-ACP + CoA <-> ACP + fa11coa in the cytosol_0. 15-methyl-hexa-decanoyl-ACP:[acyl-carrier-protein] transferase (EC 2.3.1.0), encoded by kb|g.24349.CDS.149.
- fa11coa + 1-isoheptadecanoyl-sn-glycerol 3-phosphate -> 1,2-diisoheptadecanoyl-sn-glycerol 3-phosphate + CoA in the cytosol_0. isoheptadecanoyl-1-acylglycerol-3-phosphate O-acyltransferase (EC 2.3.1.51), encoded by kb|g.24349.CDS.3961 or kb|g.24349.CDS.3069 or kb|g.24349.CDS.5869 or kb|g.24349.CDS.281.
- ATP + 1,2-Diisoheptadecanoyl-sn-glycerol <-> 1,2-diisoheptadecanoyl-sn-glycerol 3-phosphate + ADP in the cytosol_0. isoheptadecanoyl-Diacylglycerol kinase (EC 2.7.1.107), encoded by kb|g.24349.CDS.927.
- 1,2-diisoheptadecanoyl-sn-glycerol 3-phosphate + CTP <-> CDP-1,2-diisoheptadecanoylglycerol + PPi in the cytosol_0. isoheptadecanoyl-phosphatidate cytidylyltransferase (EC 2.7.7.41), encoded by kb|g.24349.CDS.3122 or kb|g.24349.CDS.5263.
- CDP-1,2-diisoheptadecanoylglycerol + L-Serine -> H+ + Diisoheptadecanoylphosphatidylserine + CMP in the cytosol_0. isoheptadecanoyl-CDPdiacylglycerol-serine O-phosphatidyltransferase (EC 2.7.8.8), encoded by kb|g.24349.CDS.3986 or kb|g.24349.CDS.3462.
- 2 H+ + Diisoheptadecanoylphosphatidylserine <-> Diisoheptadecanoylphosphatidylethanolamine + CO2 in the cytosol_0. isoheptadecanoyl-phosphatidylserine decarboxylase (EC 4.1.1.65), encoded by kb|g.24349.CDS.4485.
- Glycerol-3-phosphate + fa11coa -> 1-isoheptadecanoyl-sn-glycerol 3-phosphate + CoA in the cytosol_0. isoheptadecanoyl-glycerol-3-phosphate O-acyltransferase (EC 2.3.1.15), encoded by (kb|g.24349.CDS.3050 and kb|g.24349.CDS.314) or kb|g.24349.CDS.5199.
- 4-methyl-3-oxo-hexanoyl-ACP + H+ + NADPH <-> NADP + 4-methyl-3-hydroxy-hexanoyl-ACP in the cytosol_0. 4-methyl-3-oxo-hexanoyl-ACP:NADP+ oxidoreductase (EC 1.1.1.0), encoded by kb|g.24349.CDS.2871 or kb|g.24349.CDS.3628 or kb|g.24349.CDS.3586 or kb|g.24349.CDS.2124 or kb|g.24349.CDS.4674 or kb|g.24349.CDS.3826 or kb|g.24349.CDS.5468 or kb|g.24349.CDS.2296 or kb|g.24349.CDS.1749 or kb|g.24349.CDS.444.
- 4-methyl-3-hydroxy-hexanoyl-ACP -> H2O + 4-methyl-trans-hex-2-enoyl-ACP in the cytosol_0. 4-methyl-3-hydroxy-hexanoyl-ACP hydro-lyase (EC 4.2.1.0), encoded by unknown gene.
- H+ + 4-methyl-trans-hex-2-enoyl-ACP + NADPH -> NADP + 4-methyl-hexanoyl-ACP in the cytosol_0. 4-methyl-trans-hex-2-enoyl-ACP:NADP+ oxidoreductase (A-specific) (EC 1.3.1.0), encoded by kb|g.24349.CDS.2763.
- H+ + Malonyl-acyl-carrierprotein- + 4-methyl-hexanoyl-ACP -> ACP + CO2 + 6-methyl-3-oxo-octanoyl-ACP in the cytosol_0. 4-methyl-hexanoyl-ACP:malonyl-[acyl-carrier-protein] C-acyltransferase (decarboxylating) (EC 2.3.1.0), encoded by (kb|g.24349.CDS.1582 or kb|g.24349.CDS.1566 or kb|g.24349.CDS.1848) and (kb|g.24349.CDS.3766 or kb|g.24349.CDS.546 or kb|g.24349.CDS.5429).
- H+ + 6-methyl-3-oxo-octanoyl-ACP + NADPH <-> 6-methyl-3-hydroxy-octanoyl-ACP + NADP in the cytosol_0. 6-methyl-3-oxo-octanoyl-ACP:NADP+ oxidoreductase (EC 1.1.1.0), encoded by kb|g.24349.CDS.2871 or kb|g.24349.CDS.3628 or kb|g.24349.CDS.3586 or kb|g.24349.CDS.2124 or kb|g.24349.CDS.4674 or kb|g.24349.CDS.3826 or kb|g.24349.CDS.5468 or kb|g.24349.CDS.2296 or kb|g.24349.CDS.1749 or kb|g.24349.CDS.444.
- 6-methyl-3-hydroxy-octanoyl-ACP -> H2O + 6-methyl-trans-oct-2-enoyl-ACP in the cytosol_0. 6-methyl-3-hydroxy-octanoyl-ACP hydro-lyase (EC 4.2.1.0), encoded by unknown gene.
- H+ + 6-methyl-trans-oct-2-enoyl-ACP + NADPH -> NADP + 6-methyl-octanoyl-ACP in the cytosol_0. 6-methyl-trans-oct-2-enoyl-ACP:NADP+ oxidoreductase (A-specific) (EC 1.3.1.0), encoded by kb|g.24349.CDS.2763.
- H+ + 6-methyl-octanoyl-ACP + Malonyl-acyl-carrierprotein- -> ACP + CO2 + 8-methyl-3-oxo-decanoyl-ACP in the cytosol_0. 6-methyl-octanoyl-ACP:malonyl-[acyl-carrier-protein] C-acyltransferase (decarboxylating) (EC 2.3.1.0), encoded by (kb|g.24349.CDS.1582 or kb|g.24349.CDS.1566 or kb|g.24349.CDS.1848) and (kb|g.24349.CDS.3766 or kb|g.24349.CDS.546 or kb|g.24349.CDS.5429).
- H+ + 8-methyl-3-oxo-decanoyl-ACP + NADPH <-> NADP + 8-methyl-3-hydroxy-decanoyl-ACP in the cytosol_0. 8-methyl-3-oxo-decanoyl-ACP:NADP+ oxidoreductase (EC 1.1.1.0), encoded by kb|g.24349.CDS.2871 or kb|g.24349.CDS.3628 or kb|g.24349.CDS.3586 or kb|g.24349.CDS.2124 or kb|g.24349.CDS.4674 or kb|g.24349.CDS.3826 or kb|g.24349.CDS.5468 or kb|g.24349.CDS.2296 or kb|g.24349.CDS.1749 or kb|g.24349.CDS.444.
- 8-methyl-3-hydroxy-decanoyl-ACP -> 8-methyl-trans-dec-2-enoyl-ACP + H2O in the cytosol_0. 8-methyl-3-hydroxy-decanoyl-ACP hydro-lyase (EC 4.2.1.0), encoded by unknown gene.
- 8-methyl-trans-dec-2-enoyl-ACP + H+ + NADPH -> 8-methyl-decanoyl-ACP + NADP in the cytosol_0. 8-methyl-trans-dec-2-enoyl-ACP:NADP+ oxidoreductase (A-specific) (EC 1.3.1.0), encoded by kb|g.24349.CDS.2763.
- 8-methyl-decanoyl-ACP + H+ + Malonyl-acyl-carrierprotein- -> ACP + CO2 + 10-methyl-3-oxo-dodecanoyl-ACP in the cytosol_0. 8-methyl-decanoyl-ACP:malonyl-[acyl-carrier-protein] C-acyltransferase (decarboxylating) (EC 2.3.1.0), encoded by (kb|g.24349.CDS.1582 or kb|g.24349.CDS.1566 or kb|g.24349.CDS.1848) and (kb|g.24349.CDS.3766 or kb|g.24349.CDS.546 or kb|g.24349.CDS.5429).
- H+ + 10-methyl-3-oxo-dodecanoyl-ACP + NADPH <-> 10-methyl-3-hydroxy-dodecanoyl-ACP + NADP in the cytosol_0. 10-methyl-3-oxo-dodecanoyl-ACP:NADP+ oxidoreductase (EC 1.1.1.0), encoded by kb|g.24349.CDS.2871 or kb|g.24349.CDS.3628 or kb|g.24349.CDS.3586 or kb|g.24349.CDS.2124 or kb|g.24349.CDS.4674 or kb|g.24349.CDS.3826 or kb|g.24349.CDS.5468 or kb|g.24349.CDS.2296 or kb|g.24349.CDS.1749 or kb|g.24349.CDS.444.
- 10-methyl-3-hydroxy-dodecanoyl-ACP -> H2O + 10-methyl-trans-dodec-2-enoyl-ACP in the cytosol_0. 10-methyl-3-hydroxy-dodecanoyl-ACP hydro-lyase (EC 4.2.1.0), encoded by unknown gene.
- H+ + 10-methyl-trans-dodec-2-enoyl-ACP + NADPH -> 10-methyl-dodecanoyl-ACP + NADP in the cytosol_0. 10-methyl-trans-dodec-2-enoyl-ACP:NADP+ oxidoreductase (A-specific) (EC 1.3.1.0), encoded by kb|g.24349.CDS.2763.
- 10-methyl-dodecanoyl-ACP + H+ + Malonyl-acyl-carrierprotein- -> ACP + CO2 + 12-methyl-3-oxo-tetra-decanoyl-ACP in the cytosol_0. 10-methyl-dodecanoyl-ACP:malonyl-[acyl-carrier-protein] C-acyltransferase (decarboxylating) (EC 2.3.1.0), encoded by (kb|g.24349.CDS.1582 or kb|g.24349.CDS.1566 or kb|g.24349.CDS.1848) and (kb|g.24349.CDS.3766 or kb|g.24349.CDS.546 or kb|g.24349.CDS.5429).
- H+ + 12-methyl-3-oxo-tetra-decanoyl-ACP + NADPH <-> 12-methyl-3-hydroxy-tetra-decanoyl-ACP + NADP in the cytosol_0. 12-methyl-3-oxo-tetra-decanoyl-ACP:NADP+ oxidoreductase (EC 1.1.1.0), encoded by kb|g.24349.CDS.2871 or kb|g.24349.CDS.3628 or kb|g.24349.CDS.3586 or kb|g.24349.CDS.2124 or kb|g.24349.CDS.4674 or kb|g.24349.CDS.3826 or kb|g.24349.CDS.5468 or kb|g.24349.CDS.2296 or kb|g.24349.CDS.1749 or kb|g.24349.CDS.444.
- 12-methyl-3-hydroxy-tetra-decanoyl-ACP -> H2O + 12-methyl-trans-tetra-dec-2-enoyl-ACP in the cytosol_0. 12-methyl-3-hydroxy-tetra-decanoyl-ACP hydro-lyase (EC 4.2.1.0), encoded by unknown gene.
- H+ + 12-methyl-trans-tetra-dec-2-enoyl-ACP + NADPH -> 12-methyl-tetra-decanoyl-ACP + NADP in the cytosol_0. 12-methyl-trans-tetra-dec-2-enoyl-ACP:NADP+ oxidoreductase (A-specific) (EC 1.3.1.0), encoded by kb|g.24349.CDS.2763.
- 12-methyl-tetra-decanoyl-ACP + H+ + Malonyl-acyl-carrierprotein- -> ACP + CO2 + 14-methyl-3-oxo-hexa-decanoyl-ACP in the cytosol_0. 12-methyl-tetra-decanoyl-ACP:malonyl-[acyl-carrier-protein] C-acyltransferase (decarboxylating) (EC 2.3.1.0), encoded by (kb|g.24349.CDS.1582 or kb|g.24349.CDS.1566 or kb|g.24349.CDS.1848) and (kb|g.24349.CDS.3766 or kb|g.24349.CDS.546 or kb|g.24349.CDS.5429).
- H+ + 14-methyl-3-oxo-hexa-decanoyl-ACP + NADPH <-> 14-methyl-3-hydroxy-hexa-decanoyl-ACP + NADP in the cytosol_0. 14-methyl-3-oxo-hexa-decanoyl-ACP:NADP+ oxidoreductase (EC 1.1.1.0), encoded by kb|g.24349.CDS.2871 or kb|g.24349.CDS.3628 or kb|g.24349.CDS.3586 or kb|g.24349.CDS.2124 or kb|g.24349.CDS.4674 or kb|g.24349.CDS.3826 or kb|g.24349.CDS.5468 or kb|g.24349.CDS.2296 or kb|g.24349.CDS.1749 or kb|g.24349.CDS.444.
- 14-methyl-3-hydroxy-hexa-decanoyl-ACP -> 14-methyl-trans-hexa-dec-2-enoyl-ACP + H2O in the cytosol_0. 14-methyl-3-hydroxy-hexa-decanoyl-ACP hydro-lyase (EC 4.2.1.0), encoded by unknown gene.